Organism: Adhaeribacter soli. Proteins placed by automatic annotation (unreviewed entries).

Sub-pathway: pyridoxal 5'-phosphate from pyridoxine 5'-phosphate
Step 1 of 1: pyridoxal 5'-phosphate synthase (EC 1.4.3.5). Genes: pdxH (F0P94_18265, A0A5N1IKI5)
  pyridoxine 5'-phosphate + O2 = pyridoxal 5'-phosphate + H2O2 [RHEA:15149]
  pyridoxamine 5'-phosphate + O2 + H2O = pyridoxal 5'-phosphate + H2O2 + NH4(+) [RHEA:15817]

Pathway: pyridoxal 5'-phosphate salvage (cofactor metabolism) in Adhaeribacter soli.
